One subsystem of Path2Models BMID000000140221, a genome-scale metabolic model of Protochlamydia amoebophila (strain UWE25): 4 reactions and 6 genes.
The model assigns no subsystems; reactions are grouped by the KEGG pathway of their KEGG reaction, so a group may be only a fragment of its pathway. Arrows are two-way because the pipeline did not curate directions.

- H2O + L-alanine zwitterion + NAD(+) <=> H(+) + NADH(2-) + NH4(+) + pyruvate in the intracellular. L-Alanine:NAD+ oxidoreductase (deaminating) (EC 1.4.1.1), encoded by pc1486 or MetaCyc_GH0M_1518_MONOMER.
- H2O + NAD(+) + L-glutamate <=> H(+) + NADH(2-) + NH4(+) + 2-oxoglutarate in the intracellular. L-glutamate:NAD+ oxidoreductase (deaminating) (EC 1.4.1.2, 1.4.1.3, 1.4.1.4), encoded by pc1496 or pc0069.
- acetyl phosphate(2-) + ADP <=> acetate + ATP in the intracellular. ATP:acetate phosphotransferase (EC 2.7.2.1, 2.7.2.15), encoded by pc1362 or MetaCyc_GH0M_1392_MONOMER.
- CoA + acetyl phosphate(2-) <=> acetyl-CoA(4-) + phosphate in the intracellular. acetyl-CoA:phosphate acetyltransferase (EC 2.3.1.8), no gene assigned.

Subsystem: Taurine and hypotaurine metabolism